Phosphatidylinositol signaling pathway in Clunio marinus

Class: Signal transduction. Proteins placed by automatic annotation (unreviewed entries).

Other members. Genes: putative Type I inositol 3 (CLUMA_CG015116, A0A1J1IQ42)
